Gluconeogenesis from L-Malic Acid (SMP0398155)

Organism: Bacteroides sp. 1_1_30
Category: Metabolite Pathway / Metabolic
Propagated by homology from SMP0000839

Reactions among these elements:
1. L-Malic acid + NADP <=> Pyruvic acid + Carbon dioxide + NADPH + Hydrogen Ion; catalysed by NADP-dependent malic enzyme
2. Dihydroxyacetone phosphate <=> D-Glyceraldehyde 3-phosphate; catalysed by Triosephosphate isomerase, triosephosphate isomerase
3. D-Glyceraldehyde 3-phosphate + NAD => Glyceric acid 1,3-biphosphate + Phosphate + NADH; catalysed by Glyceraldehyde-3-phosphate dehydrogenase
4. Glyceric acid 1,3-biphosphate + Adenosine diphosphate => Adenosine triphosphate + 3-Phosphoglyceric acid; catalysed by phosphoglycerate kinase
5. Glyceric acid 1,3-biphosphate + NADPH + Hydrogen Ion <= D-Glyceraldehyde 3-phosphate + NADP + Phosphate; catalysed by Glyceraldehyde-3-phosphate dehydrogenase
6. Phosphoenolpyruvic acid => Water + 2-Phosphoglyceric acid; catalysed by enolase
7. 2-Phosphoglyceric acid => 3-Phosphoglyceric acid; catalysed by 2,3-bisphosphoglycerate-independent phosphoglycerate mutase

Proteins:
Transporter; NADP-dependent malic enzyme; Enolase; 2,3-bisphosphoglycerate-independent phosphoglycerate mutase; Phosphoglycerate kinase; Glyceraldehyde-3-phosphate dehydrogenase; Phosphoribosylformylglycinamidine synthase; Phosphate acetyltransferase; 2-dehydropantoate 2-reductase; Triosephosphate isomerase; Glucose-6-phosphate isomerase; Fructose-bisphosphate aldolase class 1; Fructose-bisphosphate aldolase; Pgi

Genes in the diagram:
HMPREF0127_04976

Compounds and other labels in the diagram:
2-Phosphoglyceric acid; 3-Phosphoglyceric acid; Adenosine diphosphate; Adenosine monophosphate; Adenosine triphosphate; Carbon dioxide; D-Glyceraldehyde 3-phosphate; Dihydroxyacetone phosphate; Fructose 1,6-bisphosphate; Glyceric acid 1,3-biphosphate; Hydrogen Ion; L-Malic acid; NAD; NADH; NADP; NADPH; Oxalacetic acid; Phosphate; Phosphoenolpyruvic acid; Protein; Pyruvic acid; Succinic acid; Water; β-D-fructofuranose 6-phosphate; β-D-Glucose 6-phosphate

Description:
Gluconeogenesis from L-malic acid starts from the introduction of L-malic acid into cytoplasm either through a C4 dicarboxylate / orotate:H+ symporter or a dicarboxylate transporter (succinic acid antiporter). L-malic acid is then metabolized through 3 possible ways: NAD driven malate dehydrogenase resulting in oxalacetic acid, NADP driven malate dehydrogenase B resulting pyruvic acid or malate dehydrogenase, NAD-requiring resulting in pyruvic acid. Oxalacetic acid is processed by phosphoenolpyruvate carboxykinase (ATP driven) while pyruvic acid is processed by phosphoenolpyruvate synthetase resulting in phosphoenolpyruvic acid. This compound is dehydrated by enolase resulting in an 2-phosphoglyceric acid which is then isomerized by 2,3-bisphosphoglycerate-independent phosphoglycerate mutase resulting in a 3-phosphoglyceric acid which is phosphorylated by an ATP driven phosphoglycerate kinase resulting in a glyceric acid 1,3-biphosphate. This compound undergoes an NADH driven glyceraldehyde 3-phosphate dehydrogenase reaction resulting in a D-Glyceraldehyde 3-phosphate which is first isomerized into dihydroxyacetone phosphate through an triosephosphate isomerase. D-glyceraldehyde 3-phosphate and Dihydroxyacetone phosphate react through a fructose biphosphate aldolase protein complex resulting in a fructose 1,6-biphosphate. Fructose 1,6-biphosphateis is metabolized by a fructose-1,6-bisphosphatase resulting in a Beta-D-fructofuranose 6-phosphate which is then isomerized into a Beta-D-glucose 6-phosphate through a glucose-6-phosphate isomerase.